Protein modification > phosphorylation > TKL protein kinase superfamily > receptor-like protein kinase (RLCK-V)
Brassica rapa, MapMan bin assignment (PLAZA 5.0)

Identifier: 18.4.1.35
Parent bin: Protein modification > phosphorylation > TKL protein kinase superfamily

Genes assigned to this bin (16):
- BraA01t00383Z
- BraA01t03752Z
- BraA02t05454Z
- BraA03t10216Z
- BraA05t19333Z
- BraA05t20399Z
- BraA05t22063Z
- BraA06t23828Z
- BraA07t30093Z
- BraA09t35734Z
- BraA09t35855Z
- BraA09t37511Z
- BraA09t40588Z
- BraA09t42250Z
- BraA10t42325Z
- BraA10t44171Z
